L-asparagine biosynthesis I

Organism: Cicer arietinum ICC4958
Source: Carietinum_icc4958Cyc enzyme list, placed on PMN pathways by enzyme name (computationally predicted pathway/genome database)

Identifier: ASPARAGINE-BIOSYNTHESIS
Pathway class: L-asparagine Biosynthesis
Part of: superpathway of L-asparagine biosynthesis
Linked pathways: L-aspartate -> L-aspartate biosynthesis
Evidence in the reference record: experimental

Summary (from the reference record of this pathway):
In addition to be a building block for protein synthesis, asparagine, along with glutamate, glutamine, and aspartate are used to transport nitrogen through out the plant, and they represent 70% total free amino acids in Arabidopsis. Nitrogen is first assimilated from the soil into glutamine and glutamate via glutamine synthetase and glutamate synthase, and later into aspartate and asparagine via aspartate aminotransferase and asparagine synthetase. There are six genes in Arabidopsis that encode aspartate aminotransferase, two for the cytosolic isoform (ASP2 and ASP4), two (ASP5 and AtAAT) for the chloroplast, one (ASP1) for mitochondrial, and one (ASP3) for peroxisomal. ASP2 encodes the major cytosolic isoform. It is responsible for synthesizing the bulk of aspartate in the light, which supplies the precursor for asparagine synthesis in the dark[PMID 12068109]. The chloroplast, mitochondrial and peroxisomal isoforms, along with malate dehydrogenase, are predicted to be involved in shuttling reducing powers (NADH) between subcellular compartments via the malate-aspartate shuttle[PMID 16623902]. There are three genes in Arabidopsis encoding asparagine synthetase. ASN1 and ASN2 are the predominantly expressed genes, and they are mainly detected in the shoots. ASN1 is indicated to be involved in asparagine synthesis in the dark, for nitrogen storage and transport. ASN2 is predicted to be involved in asparagine synthesis in the light, for protein biosynthesis, or for ammonia detoxification under ammonia rich conditions[PMID 9881155].

Reaction steps:
1. ATP + L-aspartate + L-glutamine + H2O => AMP + diphosphate + L-asparagine + L-glutamate + H+ (EC 6.3.5.4; ASNSYNB-RXN)
   enzyme: L-aspartate:L-glutamine amido-ligase (AMP-forming), encoded by Ca_13767, Ca_13769, Ca_16952, Ca_03782, Ca_12303

Genes (5): Ca_13767, Ca_13769, Ca_16952, Ca_03782, Ca_12303
